Pathway: Base excision repair - Streptomonospora litoralis
KEGG pathway strr03410
Organism: Streptomonospora litoralis (Prokaryotes > Bacteria > Actinomycetota > Streptomonospora)
The steps and any description are KEGG's general ones. This genome's genes are matched to them by orthology.
Class: Genetic Information Processing > Replication and repair

Base excision repair (BER) is the predominant DNA damage repair pathway for the processing of small base lesions, derived from oxidation and alkylation damages. BER is normally defined as DNA repair initiated by lesion-specific DNA glycosylases and completed by either of the two sub-pathways: short-patch BER where only one nucleotide is replaced and long-patch BER where 2-13 nucleotides are replaced. Each sub-pathway of BER relies on the formation of protein complexes that assemble at the site of the DNA lesion and facilitate repair in a coordinated fashion. This process of complex formation appears to provide an increase in specificity and efficiency to the BER pathway, thereby facilitating the maintenance of genome integrity by preventing the accumulation of highly toxic repair intermediates.

Genes:
* xthA (EKD16_02430): Exodeoxyribonuclease III [K01142; EC 3.1.11.2]
* exoA (EKD16_12655): Exodeoxyribonuclease [K01142; EC 3.1.11.2]
* nfo (EKD16_14925): putative endonuclease 4 [K01151; EC 3.1.21.2]
* tag (EKD16_03870): DNA-3-methyladenine glycosylase 1 [K01246; EC 3.2.2.20]
* ligA (EKD16_05770): DNA ligase [K01972; EC 6.5.1.2]
* polA2 (EKD16_10945): DNA polymerase I [K02335; EC 2.7.7.7]
* mutY (EKD16_21540): A/G-specific adenine glycosylase [K03575; EC 3.2.2.31]
* ung (EKD16_11485): Uracil-DNA glycosylase [K03648; EC 3.2.2.27]
* mug (EKD16_14650): G/U mismatch-specific DNA glycosylase [K03649; EC 3.2.2.28]
* fpg1 (EKD16_19615): Formamidopyrimidine-DNA glycosylase 1 [K10563; EC 3.2.2.23, 4.2.99.18]
* pdg (EKD16_00755): Ultraviolet N-glycosylase/AP lyase [K10773; EC 3.2.2.-, 4.2.99.18]
* alkA (EKD16_02985): DNA-3-methyladenine glycosylase 2 [K13529; EC 3.2.2.21]
